Organism: Marinobacter halophilus. Proteins placed by automatic annotation (unreviewed entries).

Member: chorismate lyase (EC 4.1.3.40). Genes: ubiC (C7H08_09135, A0A2T1KGZ7)
  chorismate = 4-hydroxybenzoate + pyruvate [RHEA:16505]
Member: 4-hydroxybenzoate polyprenyltransferase (EC 2.5.1.39). Genes: ubiA (C7H08_09140, A0A2T1KGD7)
  all-trans-octaprenyl diphosphate + 4-hydroxybenzoate = 4-hydroxy-3-(all-trans-octaprenyl)benzoate + diphosphate [RHEA:27782]
Member: 2-methoxy-6-polyprenyl-1,4-benzoquinol methylase (EC 2.1.1.201); demethylmenaquinone methyltransferase (EC 2.1.1.163). Genes: ubiE (C7H08_08295, A0A2T1KGI6)
  a 2-methoxy-6-(all-trans-polyprenyl)benzene-1,4-diol + S-adenosyl-L-methionine = a 5-methoxy-2-methyl-3-(all-trans-polyprenyl)benzene-1,4-diol + S-adenosyl-L-homocysteine + H(+) [RHEA:28286]
  a 2-demethylmenaquinol + S-adenosyl-L-methionine = a menaquinol + S-adenosyl-L-homocysteine + H(+) [RHEA:42640]
Member: 4-hydroxy-3-polyprenylbenzoate decarboxylase (EC 4.1.1.98). Genes: ubiD (C7H08_02155, A0A2T1KJL1)
  a 4-hydroxy-3-(all-trans-polyprenyl)benzoate + H(+) = a 2-(all-trans-polyprenyl)phenol + CO2 [RHEA:41680]
Member: 3-demethylubiquinol 3-O-methyltransferase (EC 2.1.1.64); 2-polyprenyl-6-hydroxyphenol methylase (EC 2.1.1.222). Genes: ubiG (C7H08_12280, A0A2T1KC31)
  a 3-demethylubiquinol + S-adenosyl-L-methionine = a ubiquinol + S-adenosyl-L-homocysteine + H(+) [RHEA:44380]
  a 3-(all-trans-polyprenyl)benzene-1,2-diol + S-adenosyl-L-methionine = a 2-methoxy-6-(all-trans-polyprenyl)phenol + S-adenosyl-L-homocysteine + H(+) [RHEA:31411]
Other members. Genes: ubiB (C7H08_08305, A0A2T1KEV8), C7H08_08340 (A0A2T1KEW7), ubiU (C7H08_07015, A0A2T1KF85), C7H08_09270 (A0A2T1KFM6), ubiV (C7H08_07010, A0A2T1KFV4), ubiT (C7H08_06935, A0A2T1KFW0), ubiJ (C7H08_08300, A0A2T1KFX5), C7H08_08345 (A0A2T1KGJ6), ubiK (C7H08_02345, A0A2T1KJM6)

Pathway: ubiquinone biosynthesis (cofactor biosynthesis) in Marinobacter halophilus.
